# Protein modification > phosphorylation > TKL protein kinase superfamily > protein kinase (PERK)

Organism: Hordeum vulgare
Source: MapMan bin assignment (PLAZA 5.0)

Genes assigned to this bin (13):
- Horvu_MOREX_7H01G284200
- Horvu_MOREX_1H01G492300
- Horvu_MOREX_3H01G420900
- Horvu_MOREX_3H01G008200
- Horvu_MOREX_3H01G431100
- Horvu_MOREX_3H01G198200
- Horvu_MOREX_3H01G336900
- Horvu_MOREX_2H01G366800
- Horvu_MOREX_1H01G205100
- Horvu_MOREX_4H01G367100
- Horvu_MOREX_5H01G591600
- Horvu_MOREX_1H01G000400
- Horvu_MOREX_7H01G283300

Identifier: 18.4.1.22
Parent bin: Protein modification > phosphorylation > TKL protein kinase superfamily
